Organism: Actinomadura rubteroloni. Proteins placed by automatic annotation (unreviewed entries).

Sub-pathway: L-leucine from 3-methyl-2-oxobutanoate
Step 1 of 4: 2-isopropylmalate synthase (EC 2.3.3.13). Genes: leuA_3 (BTM25_51510, A0A2P4UD12), leuA_1 (BTM25_29440, A0A2P4UGX7)
  3-methyl-2-oxobutanoate + acetyl-CoA + H2O = (2S)-2-isopropylmalate + CoA + H(+) [RHEA:21524]
Step 2 of 4: 3-isopropylmalate dehydratase (EC 4.2.1.33). Genes: leuC (BTM25_32280, A0A2P4UHS9), leuD (BTM25_32270, A0A2P4UHU8)
  (2R,3S)-3-isopropylmalate = (2S)-2-isopropylmalate [RHEA:32287]
Step 4 of 4: branched-chain-amino-acid transaminase (EC 2.6.1.42). Genes: ilvE (BTM25_32450, A0A2P4UHV5)
  L-valine + 2-oxoglutarate = 3-methyl-2-oxobutanoate + L-glutamate [RHEA:24813]
  L-leucine + 2-oxoglutarate = 4-methyl-2-oxopentanoate + L-glutamate [RHEA:18321]
  L-isoleucine + 2-oxoglutarate = (S)-3-methyl-2-oxopentanoate + L-glutamate [RHEA:24801]

Pathway: L-leucine biosynthesis (amino-acid biosynthesis) in Actinomadura rubteroloni.
